Glycine biosynthesis in Janibacter melonis

Class: Amino-acid biosynthesis. Proteins placed by automatic annotation (unreviewed entries).

Sub-pathway: glycine from L-serine
Step 1 of 1: glycine hydroxymethyltransferase (EC 2.1.2.1). Genes: glyA (AWH69_15050, A0A176Q973)
  (6R)-5,10-methylene-5,6,7,8-tetrahydrofolate + glycine + H2O = (6S)-5,6,7,8-tetrahydrofolate + L-serine [RHEA:15481]
